Pathway: Integrated stress response (ISR) signaling pathway - Cytobacillus spongiae
KEGG pathway cspg04156
Organism: Cytobacillus spongiae (Prokaryotes > Bacteria > Bacilli > Cytobacillus)
Genes are placed on KEGG's reference pathway by orthology. The organism may not use every step.
Class: Cellular Processes > Cell growth and death

## Genes
  htpG (LS684_11725): molecular chaperone HtpG [K04079]
  LS684_00375: tRNA-Met [K14230]
  LS684_01675: tRNA-Met [K14230]
  LS684_04105: tRNA-Met [K14230]
  LS684_05020: tRNA-Met [K14230]
  LS684_05030: tRNA-Met [K14230]
  LS684_16970: tRNA-Met [K14230]
  LS684_16980: tRNA-Ile [K14230]
  LS684_16985: tRNA-Met [K14230]
  dnaK (LS684_14880): molecular chaperone DnaK [K04043]
  groL (LS684_01745): chaperonin GroEL [K04077; EC 5.6.1.7]
